CTP biosynthesis via de novo pathway in Sulfobacillus thermosulfidooxidans DSM 9293

Class: Pyrimidine metabolism. Proteins placed by automatic annotation (unreviewed entries).

Sub-pathway: UDP from UMP (UMPK route)
Step 1 of 1: UMP kinase (EC 2.7.4.22). Genes: pyrH (SAMN00768000_2889, A0A1W1WJX3)
  UMP + ATP = UDP + ADP [RHEA:24400]

Sub-pathway: CTP from UDP
Step 2 of 2: CTP synthase (glutamine hydrolyzing) (EC 6.3.4.2). Genes: pyrG (SAMN00768000_1055, A0A1W1WBG0)
  UTP + L-glutamine + ATP + H2O = CTP + L-glutamate + ADP + phosphate + 2 H(+) [RHEA:26426]
  UTP + NH4(+) + ATP = CTP + ADP + phosphate + 2 H(+) [RHEA:16597]
  L-glutamine + H2O = L-glutamate + NH4(+) [RHEA:15889]
